Organism: Durio zibethinus
Source: MapMan bin assignment (PLAZA 5.0)

Genes assigned to this bin (4):
Duzib084G0763, Duzib147G0232, Duzib205G1676, Duzib264G0731

MapMan bin: Phytohormone action > jasmonic acid > conjugation and degradation > jasmonoyl-amino acid hydroxylase
Identifier: 11.7.3.4
Parent bin: Phytohormone action > jasmonic acid > conjugation and degradation
